Molybdopterin biosynthesis in Campylobacter devanensis

Class: Cofactor biosynthesis. Proteins placed by automatic annotation (unreviewed entries).

Member: molybdopterin synthase (EC 2.8.1.12). Genes: moaE (CIGN_0050, A0A1X9SQ66)
  2 [molybdopterin-synthase sulfur-carrier protein]-C-terminal-Gly-aminoethanethioate + cyclic pyranopterin phosphate + H2O = molybdopterin + 2 [molybdopterin-synthase sulfur-carrier protein]-C-terminal Gly-Gly + 2 H(+) [RHEA:26333]
Member: molybdopterin molybdotransferase (EC 2.10.1.1). Genes: moeA1 (CIGN_0943, A0A1X9SSJ8), moeA2 (CIGN_1434, A0A1X9SU76)
  adenylyl-molybdopterin + molybdate = Mo-molybdopterin + AMP + H(+) [RHEA:35047]
Member: GTP 3',8-cyclase (EC 4.1.99.22). Genes: moaA (CIGN_0298, A0A1X9SQV6)
  GTP + AH2 + S-adenosyl-L-methionine = (8S)-3',8-cyclo-7,8-dihydroguanosine 5'-triphosphate + 5'-deoxyadenosine + L-methionine + A + H(+) [RHEA:49576]
Member: cyclic pyranopterin monophosphate synthase (EC 4.6.1.17). Genes: moaC (CIGN_1541, A0A1X9SU51)
  (8S)-3',8-cyclo-7,8-dihydroguanosine 5'-triphosphate = cyclic pyranopterin phosphate + diphosphate [RHEA:49580]
